1-deoxy-D-xylulose 5-phosphate biosynthesis in Roseateles chitinivorans

Class: Metabolic intermediate biosynthesis. Proteins placed by automatic annotation (unreviewed entries).

Sub-pathway: 1-deoxy-D-xylulose 5-phosphate from D-glyceraldehyde 3-phosphate and pyruvate
Step 1 of 1: 1-deoxy-D-xylulose-5-phosphate synthase (EC 2.2.1.7). Genes: dxs (CS062_14275, A0A2G9CAF5)
  D-glyceraldehyde 3-phosphate + pyruvate + H(+) = 1-deoxy-D-xylulose 5-phosphate + CO2 [RHEA:12605]
